A KEGG organism pathway
Organism: Pseudonocardia dioxanivorans (Prokaryotes > Bacteria > Actinomycetota > Pseudonocardia)
Genes are placed on KEGG's reference pathway by orthology. The organism may not use every step.

## Genes
Psed_5335: ATP-dependent DNA helicase PcrA [K03657; EC 5.6.2.4]
Psed_1114: UvrD/REP helicase [K03657; EC 5.6.2.4]
Psed_1097: UvrD/REP helicase [K03657; EC 5.6.2.4]
Psed_0963: Exodeoxyribonuclease 7 large subunit [K03601; EC 3.1.11.6]
Psed_0962: Exodeoxyribonuclease 7 small subunit [K03602; EC 3.1.11.6]
Psed_6654: single-strand binding protein [K03111]
Psed_4808: single-strand binding protein [K03111]
Psed_6831: single-strand binding protein/Primosomal replication protein n [K03111]
Psed_2831: DNA polymerase III, alpha subunit [K02337; EC 2.7.7.7]
Psed_0002: DNA polymerase III, beta subunit [K02338; EC 2.7.7.7]
Psed_0348: DNA polymerase III, subunits gamma and tau [K02343; EC 2.7.7.7]
Psed_2012: DNA polymerase III, delta subunit [K02340; EC 2.7.7.7]
Psed_6489: DNA polymerase III, delta prime subunit [K02341; EC 2.7.7.7]
Psed_2761: DNA polymerase III, epsilon subunit [K02342; EC 2.7.7.7]
Psed_1788: DNA ligase [K01972; EC 6.5.1.2]

The pathway described above: Mismatch repair - Pseudonocardia dioxanivorans
KEGG pathway pdx03430
Class: Genetic Information Processing > Replication and repair
